A KEGG organism pathway
Organism: Pan troglodytes (chimpanzee) (Eukaryotes > Animals > Mammals > Primates)
The steps and any description are KEGG's general ones. This genome's genes are matched to them by orthology.

Reaction sequence 1 (genes listed for only part of it):
(1) D-Glucose 1-phosphate => UDP-glucose. UTP + D-Glucose 1-phosphate <=> Diphosphate + UDP-glucose (R00289, EC 2.7.7.9). Catalysed by UTP--glucose-1-phosphate uridylyltransferase: UGP2 (459273).
(2) UDP-glucose => Amylose. UDP-glucose + Amylose <=> UDP + Amylose (R00292, EC 2.4.1.11). Catalysed by glycogen synthase: GYS2 (465336), GYS1 (456196); glycogenin: GYG1 (460765), GYG2 (465469).
(3) From the substrate of step 1: D-Glucose 1-phosphate => ADP-glucose. Reaction R00948. No gene is listed for this step.
(4) ADP-glucose => Amylose. Reaction R02421. No gene is listed for this step.
(5) Amylose <=> Starch (R02110, EC 2.4.1.18). Catalysed by 1,4-alpha-glucan branching enzyme: GBE1 (460520).

Reaction sequence 2:
(1) Starch => D-Glucose 1-phosphate. Starch + Orthophosphate <=> Amylose + D-Glucose 1-phosphate (R02111, EC 2.4.1.1). Catalysed by glycogen phosphorylase: PYGB (469908), PYGM (451299), PYGL (742309); glycogen debranching enzyme: AGL (469392).
(2) D-Glucose 1-phosphate <=> D-Glucose 6-phosphate (R08639, EC 5.4.2.2). Catalysed by phosphoglucomutase: PGM1 (456908).

Further reactions:
* D-Glucose => D-Glucose 6-phosphate. ATP + D-Glucose <=> ADP + D-Glucose 6-phosphate (R00299, EC 2.7.1.1, 2.7.1.2). Catalysed by hexokinase: HK3 (462298), HK1 (450505), HK2 (741291), HKDC1 (450504); glucokinase: GCK (737923).
* D-Glucose 6-phosphate => D-Glucose. D-Glucose 6-phosphate + H2O <=> D-Glucose + Orthophosphate (R00303, EC 3.1.3.9). Catalysed by glucose-6-phosphatase: G6PC2 (741431), G6PC1 (454703), G6PC3 (454720).
* alpha,alpha-Trehalose => D-Glucose. alpha,alpha-Trehalose + H2O <=> 2 D-Glucose (R00010, EC 3.2.1.28). Catalysed by alpha,alpha-trehalase: TREH (466800).
* D-Glucose 6-phosphate <=> D-Fructose 6-phosphate (R00771, EC 5.3.1.9). Catalysed by glucose-6-phosphate isomerase: GPI (100612813).
* D-Glucose 1-phosphate => alpha-D-Glucose 1,6-bisphosphate. 3-Phospho-D-glyceroyl phosphate + D-Glucose 1-phosphate <=> 3-Phospho-D-glycerate + alpha-D-Glucose 1,6-bisphosphate (R01660, EC 2.7.1.106). Catalysed by glucose-1,6-bisphosphate synthase: PGM2L1 (451420).
* Starch => D-Glucose. Starch + H2O <=> D-Glucose + Starch (R01790, EC 3.2.1.3). Catalysed by maltase-glucoamylase: MGAM (463789), MGAM2 (463790).
* Starch <=> Dextrin + Maltose (R02112, EC 3.2.1.1). Catalysed by alpha-amylase: AMY1C (469397), AMY2A (736558), AMY2B (457067).
* Maltose => D-Glucose. Maltose + H2O <=> 2 D-Glucose (R00028, EC 3.2.1.20). Catalysed by maltase-glucoamylase: MGAM, MGAM2; lysosomal alpha-glucosidase: GAA (454940); neutral alpha-glucosidase C: 453361.
* Dextrin => D-Glucose. Dextrin + H2O <=> D-Glucose + Dextrin (R01791, EC 3.2.1.10, 3.2.1.3). Catalysed by sucrase-isomaltase: SI (470988); maltase-glucoamylase: MGAM, MGAM2.
* Maltodextrin => Maltose. Maltodextrin + H2O <=> Maltose (R11262, EC 3.2.1.1). Catalysed by alpha-amylase: AMY1C, AMY2A, AMY2B.
* UDP-glucose => D-Glucose 1-phosphate. UDP-glucose + H2O <=> UMP + D-Glucose 1-phosphate (R00287, EC 3.6.1.9). Catalysed by ectonucleotide pyrophosphatase/phosphodiesterase family member 1/3: ENPP1 (463002), ENPP3 (463000).
* Sucrose => D-Glucose + D-Fructose. Sucrose + H2O <=> D-Fructose + D-Glucose (R00801, EC 3.2.1.10, 3.2.1.20, 3.2.1.48). Catalysed by sucrase-isomaltase: SI; maltase-glucoamylase: MGAM, MGAM2; lysosomal alpha-glucosidase: GAA; neutral alpha-glucosidase C: 453361.
* D-Fructose => D-Fructose 6-phosphate. ATP + D-Fructose <=> ADP + D-Fructose 6-phosphate (R00760, EC 2.7.1.1). Catalysed by hexokinase: HK3, HK1, HK2, HKDC1.
* Isomaltose => D-Glucose. Isomaltose + H2O <=> alpha-D-Glucose + D-Glucose (R01718, EC 3.2.1.10). Catalysed by sucrase-isomaltase: SI.

Other genes on the map:
* PGM2 (461162): phosphoglucomutase-2 [K15779; EC 5.4.2.2, 5.4.2.7]

Compounds on the reference map, across all species:
UDP-glucose; D-Glucose; D-Fructose 6-phosphate; Sucrose; D-Glucose 6-phosphate; D-Fructose; D-Glucose 1-phosphate; Cellobiose; Maltose; Isomaltose; Starch; Dextran; GDP-glucose; ADP-glucose; CDP-glucose; beta-D-Glucose 1-phosphate; alpha,alpha'-Trehalose 6-phosphate; Amylose; Dextrin; Cellulose; beta-D-Glucoside; 1,3-beta-D-Glucan; Cyclomaltodextrin; alpha,alpha-Trehalose; alpha-D-Glucose 1,6-bisphosphate; Levanbiose; Cellodextrin; Maltodextrin; Sucrose 6'-phosphate; Maltose 6'-phosphate; (2,1-beta-D-Fructosyl)n; 6-Phospho-beta-D-glucosyl-(1,4)-D-glucose; 3-Ketosucrose; Levan; 1-alpha-D-[(1->4)-alpha-D-Glucosyl](n-1)-alpha-D-glucopyranoside; Sucrose 6-phosphate; alpha-Maltose 1-phosphate

Name of this pathway: Starch and sucrose metabolism - Pan troglodytes (chimpanzee)
KEGG pathway ptr00500
Class: Metabolism > Carbohydrate metabolism

Modules complete in this genome:
* Glycogen degradation, glycogen => glucose-6P (M00855)
* Glycogen biosynthesis, glucose-1P => glycogen/starch (M00854)

Related pathways:
* Glycolysis / Gluconeogenesis; Amino sugar and nucleotide sugar metabolism
